Pathway: Starch and sucrose metabolism - Sphingomonas panacisoli
KEGG pathway spai00500
Organism: Sphingomonas panacisoli (Prokaryotes > Bacteria > Alphaproteobacteria > Sphingomonas)
Derived from the reference map by orthology, which does not show that the pathway is active here.
Only part of this genome's gene assignments is listed here.
Class: Metabolism > Carbohydrate metabolism

[Reactions]
* D-Glucose 1-phosphate => UDP-glucose. UTP + D-Glucose 1-phosphate <=> Diphosphate + UDP-glucose (R00289, EC 2.7.7.9). Catalysed by UTP--glucose-1-phosphate uridylyltransferase: galU (FPZ24_05350).
* D-Glucose => D-Glucose 6-phosphate. ATP + D-Glucose <=> ADP + D-Glucose 6-phosphate (R00299, EC 2.7.1.2). Catalysed by glucokinase: glk (FPZ24_09025).
* alpha,alpha-Trehalose => D-Glucose. alpha,alpha-Trehalose + H2O <=> 2 D-Glucose (R00010, EC 3.2.1.28). Catalysed by alpha,alpha-trehalase: treF (FPZ24_10480).
* D-Glucose 6-phosphate <=> D-Fructose 6-phosphate (R00771, EC 5.3.1.9). Catalysed by glucose-6-phosphate isomerase: FPZ24_01070.
* Cellobiose => D-Glucose. Cellobiose + H2O <=> 2 D-Glucose (R00306, EC 3.2.1.21). Catalysed by beta-glucosidase: FPZ24_15820; beta-glucosidase: FPZ24_00135, FPZ24_10420, FPZ24_14880, FPZ24_15075.
* Cellodextrin => Cellobiose + D-Glucose. Cellodextrin + (n-2) H2O <=> (n-2) D-Glucose + Cellobiose (R02887, EC 3.2.1.21). Catalysed by beta-glucosidase: FPZ24_15820; beta-glucosidase: FPZ24_00135, FPZ24_10420, FPZ24_14880, FPZ24_15075.
* Starch <=> Dextrin + Maltose (R02112, EC 3.2.1.1). Catalysed by alpha-amylase: FPZ24_05915.
* Maltose => D-Glucose. Maltose + H2O <=> 2 D-Glucose (R00028, EC 3.2.1.20). Catalysed by alpha-glucosidase: FPZ24_04720, FPZ24_06325, FPZ24_06330, FPZ24_12835.
* Maltodextrin => Maltose. Maltodextrin + H2O <=> Maltose (R11262, EC 3.2.1.1). Catalysed by alpha-amylase: FPZ24_05915.
* Sucrose => D-Glucose + D-Fructose. Sucrose + H2O <=> D-Fructose + D-Glucose (R00801, EC 3.2.1.20). Catalysed by alpha-glucosidase: FPZ24_04720, FPZ24_06325, FPZ24_06330, FPZ24_12835.
* D-Fructose => D-Fructose 6-phosphate. ATP + D-Fructose <=> ADP + D-Fructose 6-phosphate (R00760, EC 2.7.1.4). Catalysed by fructokinase: FPZ24_11705.
* beta-D-Glucoside => D-Glucose. beta-D-Glucoside + H2O <=> D-Glucose + ROH (R03527, EC 3.2.1.21). Catalysed by beta-glucosidase: FPZ24_15820; beta-glucosidase: FPZ24_00135, FPZ24_10420, FPZ24_14880, FPZ24_15075.
